A KEGG organism pathway
Organism: Trichoderma atroviride (Eukaryotes > Fungi > Ascomycetes > Sordariomycetes)
The steps and any description are KEGG's general ones. This genome's genes are matched to them by orthology.

Interactions and regulation (reference wiring, genes placed by orthology)
- TrAtP1_008893 binds TrAtP1_008957.
- TrAtP1_007939 binds TrAtP1_004784.

Genes
- TrAtP1_006628 (25784796): (RefSeq) uncharacterized protein [K06062; EC 2.3.1.48]
- TrAtP1_007939 (25780756): GTP-binding nuclear protein Ran [K07936]
- TrAtP1_005060 (25782201): (RefSeq) uncharacterized protein [K09578; EC 5.2.1.8]
- TrAtP1_000616 (25776907): SWI/SNF-related matrix-associated actin-dependent regulator of chromatin subfamily B member 1 [K11648]
- TrAtP1_008893 (25778012): hepatocyte growth factor-regulated tyrosine kinase substrate [K12182]
- TrAtP1_008957 (25784025): ESCRT-I complex subunit TSG101 [K12183]
- TrAtP1_003763 (25779649): charged multivesicular body protein 6 [K12195]
- TrAtP1_008679 (25781716): vacuolar protein-sorting-associated protein 4 [K12196]
- TrAtP1_009286 (25779902): programmed cell death 6-interacting protein [K12200]
- TrAtP1_004784 (25775916): exportin-1 [K14290]
- TrAtP1_011078 (25785104): transcription elongation factor SPT4 [K15171]
- TrAtP1_006119 (25778686): transcription elongation factor SPT5 [K15172]
- TrAtP1_006496 (25776925): RNA polymerase II elongation factor ELL [K15183]
- TrAtP1_001481 (25779738): transportin-3 [K15436]

Name of this pathway: Viral life cycle - HIV-1 - Trichoderma atroviride
KEGG pathway tatv03250
Class: Genetic Information Processing > Information processing in viruses
